Protein glycosylation in Bradyrhizobium nitroreducens

Class: Protein modification. Proteins placed by automatic annotation (unreviewed entries).

Other members. Genes: TSA1_10595 (A0A2M6U980), TSA1_17190 (A0A2M6UNF7)
